A KEGG organism pathway
Organism: Brucella pinnipedialis B2/94 (Prokaryotes > Bacteria > Alphaproteobacteria > Brucella)
Projected from a reference pathway through KEGG orthologs, so not all of it need apply to this organism.

Genes:
  BPI_I1783: 5-formyltetrahydrofolate cyclo-ligase family protein [K01934; EC 6.3.3.2]
  folA (BPI_I1449): dihydrofolate reductase [K00287; EC 1.5.1.3]
  glyA (BPI_I801): serine hydroxymethyltransferase [K00600; EC 2.1.2.1]
  thyA (BPI_I1450): thymidylate synthase [K00560; EC 2.1.1.45]
  metH (BPI_I189): B12-dependent methionine synthase [K00548; EC 2.1.1.13]

The pathway described above: Folate transport and metabolism - Brucella pinnipedialis B2/94
KEGG pathway bpp04981
Class: Organismal Systems > Digestive system
